MapMan bin: Phytohormone action > abscisic acid > transport > abscisic acid transporter (ABCG31)
Species: Citrus clementina
Database: MapMan bin assignment (PLAZA 5.0)
Identifier: 11.1.4.2
Parent bin: Phytohormone action > abscisic acid > transport

Genes assigned to this bin (1):
- LOC18034107 (ABC transporter G family member 31)
